One subsystem of Minicystis-rosea (paromita98/RECONSTRUCTION-OF-GENOME-SCALE-METABOLIC-MODEL), a genome-scale metabolic model of Minicystis rosea: 15 reactions and 4 genes.

- 3-Hydroxypropanoyl-CoA <-> H2O + Acrylyl-CoA in the cytosol. 3-Hydroxypropionyl-CoA hydro-lyase (EC 4.2.1.17), encoded by NZ_CP016211_1_11580693_11578555 or NZ_CP016211_1_3588339_3586228.
- H2O + 3-Hydroxypropanoyl-CoA -> 2 H+ + CoA + Hydracrylic acid in the cytosol. rxn02260 (EC 3.1.2.4), no gene assigned.
- NAD + Hydracrylic acid <-> H+ + NADH + 3-Oxopropanoate in the cytosol. 3-hydroxypropanoate:NAD+ oxidoreductase (EC 1.1.1.59), no gene assigned.
- NAD + CoA + 3-Oxopropanoate -> CO2 + NADH + Acetyl-CoA in the cytosol. 3-Oxopropanoate:NAD+ oxidoreductase (decarboxylating, CoA-acetylating) (EC 1.2.1.18), encoded by NZ_CP016211_1_15299171_15297720.
- NADP + CoA + 3-Oxopropanoate -> CO2 + NADPH + Acetyl-CoA in the cytosol. 3-Oxopropanoate:NADP+ oxidoreductase (decarboxylating, CoA-acetylating) (EC 1.2.1.18), encoded by NZ_CP016211_1_15299171_15297720.
- NADP + CoA + 3-Oxopropanoate <-> H+ + NADPH + Malonyl-CoA in the cytosol. 3-oxopropanoate:NADP+ oxidoreductase (CoA-malonylating) (EC 1.2.1.18), encoded by NZ_CP016211_1_15299171_15297720.
- H2O + 3-Hydroxypropanoyl-CoA -> 2 H+ + CoA + Hydracrylic acid in the cytosol. rxn02261 (EC 3.1.2.4), no gene assigned.
- H2O + 3-Hydroxyisobutyryl-CoA -> 2 H+ + CoA + 3-Hydroxyisobutyrate in the cytosol. 3-Hydroxy-2-methylpropanoyl-CoA hydrolase (EC 3.1.2.4), no gene assigned.
- H2O + (S)-3-Hydroxyisobutyryl-CoA -> H+ + CoA + 3-Hydroxyisobutyrate in the cytosol. (S)-3-Hydroxyisobutyryl-CoA hydrolase (EC 3.1.2.4), no gene assigned.
- H+ + O2 + strcoa -> H2O2 + (2E)-Octadecenoyl-CoA in the cytosol. acyl-CoA oxidase (octadecanoyl-CoA), peroxisomal (EC 1.3.3.6), encoded by NZ_CP016211_1_8252097_8253245.
- O2 + Palmitoyl-CoA -> H2O2 + (2E)-Hexadecenoyl-CoA in the cytosol. acyl-CoA oxidase (hexadecanoyl-CoA), peroxisomal (EC 1.3.3.6), encoded by NZ_CP016211_1_8252097_8253245.
- O2 + Myristoyl-CoA -> H2O2 + (2E)-Tetradecenoyl-CoA in the cytosol. acyl-CoA oxidase (EC 1.3.3.6), encoded by NZ_CP016211_1_8252097_8253245.
- O2 + Lauroyl-CoA -> H2O2 + (2E)-Dodecenoyl-CoA in the cytosol. acyl-CoA oxidase (dodecanoyl-CoA), peroxisomal (EC 1.3.3.6), encoded by NZ_CP016211_1_8252097_8253245.
- O2 + Decanoyl-CoA -> H2O2 + (2E)-Decenoyl-CoA in the cytosol. acyl-CoA oxidase (decanoyl-CoA), peroxisomal (EC 1.3.3.6), encoded by NZ_CP016211_1_8252097_8253245.
- H2O + 3-Hydroxyisobutyryl-CoA -> 2 H+ + CoA + (2R)-3-hydroxy-2-methylpropanoate in the cytosol. 3-Hydroxy-2-methylpropanoyl-CoA hydrolase (EC 3.1.2.4), no gene assigned.

Genes: NZ_CP016211_1_15299171_15297720, NZ_CP016211_1_11580693_11578555, NZ_CP016211_1_3588339_3586228, NZ_CP016211_1_8252097_8253245

Subsystem: propanoyl-CoA degradation II